Lipoprotein biosynthesis (signal peptide cleavage) in Pseudoalteromonas ruthenica

Class: Protein modification. Proteins placed by automatic annotation (unreviewed entries).

Other members. Genes: lspA (TW72_04230, A0A0F4Q181)
